CMP-3-deoxy-D-manno-octulosonate biosynthesis in Alcanivorax nanhaiticus

Class: Nucleotide-sugar biosynthesis. Proteins placed by automatic annotation (unreviewed entries).

Sub-pathway: CMP-3-deoxy-D-manno-octulosonate from 3-deoxy-D-manno-octulosonate and CTP
Step 1 of 1: 3-deoxy-manno-octulosonate cytidylyltransferase (EC 2.7.7.38). Genes: kdsB (Y5S_02886, A0A095SGY2)
  3-deoxy-alpha-D-manno-oct-2-ulosonate + CTP = CMP-3-deoxy-beta-D-manno-octulosonate + diphosphate [RHEA:23448]
